# Phenylalanine, tyrosine and tryptophan biosynthesis - Desulfosudis oleivorans
KEGG pathway dol00400
Organism: Desulfosudis oleivorans (Prokaryotes > Bacteria > Thermodesulfobacteriota > Desulfosudis)
Derived from the reference map by orthology, which does not show that the pathway is active here.
Class: Metabolism > Amino acid metabolism

Tryptophan biosynthesis, chorismate => tryptophan (module M00023, complete in this genome):
Step 1: Chorismate => Anthranilate. Chorismate + Ammonia <=> Anthranilate + Pyruvate + H2O (R00985, EC 4.1.3.27). Catalysed by anthranilate synthase component I: Dole_1569; anthranilate synthase component II: Dole_1568. Alternatively: Chorismate + L-Glutamine <=> Anthranilate + Pyruvate + L-Glutamate (R00986, EC 4.1.3.27). Catalysed by anthranilate synthase component I: Dole_1569; anthranilate synthase component II: Dole_1568.
Step 2: Anthranilate <=> N-(5-Phospho-D-ribosyl)anthranilate. N-(5-Phospho-D-ribosyl)anthranilate + Diphosphate <=> Anthranilate + 5-Phospho-alpha-D-ribose 1-diphosphate (R01073, EC 2.4.2.18). Catalysed by anthranilate phosphoribosyltransferase: Dole_1567.
Step 3: N-(5-Phospho-D-ribosyl)anthranilate <=> 1-(2-Carboxyphenylamino)-1-deoxy-D-ribulose 5-phosphate (R03509, EC 5.3.1.24). Catalysed by phosphoribosylanthranilate isomerase: Dole_1565, Dole_2359.
Step 4: 1-(2-Carboxyphenylamino)-1-deoxy-D-ribulose 5-phosphate <=> Indoleglycerol phosphate. 1-(2-Carboxyphenylamino)-1-deoxy-D-ribulose 5-phosphate <=> Indoleglycerol phosphate + CO2 + H2O (R03508, EC 4.1.1.48). Catalysed by indole-3-glycerol phosphate synthase: Dole_1566.
Step 5: Indoleglycerol phosphate <=> L-Tryptophan. L-Serine + Indoleglycerol phosphate <=> L-Tryptophan + D-Glyceraldehyde 3-phosphate + H2O (R02722, EC 4.2.1.20). Catalysed by tryptophan synthase alpha chain: Dole_1563; tryptophan synthase beta chain: Dole_1564; tryptophan synthase beta chain: Dole_2074.

Shikimate pathway, phosphoenolpyruvate + erythrose-4P => chorismate (module M00022, partly present):
Step 1: Phosphoenolpyruvate + D-Erythrose 4-phosphate => 2-Dehydro-3-deoxy-D-arabino-heptonate 7-phosphate. Reaction R01826. No gene is listed for this step.
Step 2: 2-Dehydro-3-deoxy-D-arabino-heptonate 7-phosphate => 3-Dehydroquinate. Reaction R03083. No gene is listed for this step.
Step 3: 3-Dehydroquinate <=> 3-Dehydroshikimate. 3-Dehydroquinate <=> 3-Dehydroshikimate + H2O (R03084, EC 4.2.1.10). Catalysed by 3-dehydroquinate dehydratase II: Dole_2228.
Step 4: 3-Dehydroshikimate <=> Shikimate. Shikimate + NADP+ <=> 3-Dehydroshikimate + NADPH + H+ (R02413, EC 1.1.1.25). Catalysed by shikimate dehydrogenase: Dole_3109.
Step 5: Shikimate => Shikimate 3-phosphate. ATP + Shikimate <=> ADP + Shikimate 3-phosphate (R02412, EC 2.7.1.71). Catalysed by shikimate kinase: Dole_1948, Dole_3110.
Step 6: Shikimate 3-phosphate <=> 5-O-(1-Carboxyvinyl)-3-phosphoshikimate. Phosphoenolpyruvate + Shikimate 3-phosphate <=> Orthophosphate + 5-O-(1-Carboxyvinyl)-3-phosphoshikimate (R03460, EC 2.5.1.19). Catalysed by 3-phosphoshikimate 1-carboxyvinyltransferase: Dole_1949.
Step 7: 5-O-(1-Carboxyvinyl)-3-phosphoshikimate => Chorismate. 5-O-(1-Carboxyvinyl)-3-phosphoshikimate <=> Chorismate + Orthophosphate (R01714, EC 4.2.3.5). Catalysed by chorismate synthase: Dole_1947.

Tyrosine biosynthesis, chorismate => HPP => tyrosine (module M00025, partly present):
Step 1: Chorismate <=> Prephenate (R01715, EC 5.4.99.5). Catalysed by chorismate mutase / prephenate dehydratase: Dole_1950, Dole_2583.
Step 2: Prephenate <=> 3-(4-Hydroxyphenyl)pyruvate. Prephenate + NAD+ <=> 3-(4-Hydroxyphenyl)pyruvate + CO2 + NADH + H+ (R01728, EC 1.3.1.12). Catalysed by prephenate dehydrogenase: Dole_1946.
Step 3: 3-(4-Hydroxyphenyl)pyruvate <=> L-Tyrosine. L-Tyrosine + 2-Oxoglutarate <=> 3-(4-Hydroxyphenyl)pyruvate + L-Glutamate (R00734, EC 2.6.1.1, 2.6.1.9). Catalysed by histidinol-phosphate aminotransferase: Dole_1983; aspartate aminotransferase: Dole_0081.

Further reactions:
* Prephenate => Phenylpyruvate. Prephenate <=> Phenylpyruvate + H2O + CO2 (R01373, EC 4.2.1.51). Catalysed by chorismate mutase / prephenate dehydratase: Dole_1950, Dole_2583.
* Phenylpyruvate <=> L-Phenylalanine. L-Phenylalanine + 2-Oxoglutarate <=> Phenylpyruvate + L-Glutamate (R00694, EC 2.6.1.1, 2.6.1.9). Catalysed by histidinol-phosphate aminotransferase: Dole_1983; aspartate aminotransferase: Dole_0081.
* L-Arogenate => L-Phenylalanine. L-Arogenate <=> L-Phenylalanine + H2O + CO2 (R00691, EC 4.2.1.51). Catalysed by chorismate mutase / prephenate dehydratase: Dole_1950, Dole_2583.
* Indoleglycerol phosphate <=> Indole. Indoleglycerol phosphate <=> Indole + D-Glyceraldehyde 3-phosphate (R02340, EC 4.2.1.20). Catalysed by tryptophan synthase alpha chain: Dole_1563; tryptophan synthase beta chain: Dole_1564; tryptophan synthase beta chain: Dole_2074.
* Indole => L-Tryptophan. L-Serine + Indole <=> L-Tryptophan + H2O (R00674, EC 4.2.1.20). Catalysed by tryptophan synthase alpha chain: Dole_1563; tryptophan synthase beta chain: Dole_1564; tryptophan synthase beta chain: Dole_2074.
* 6-Deoxy-5-ketofructose 1-phosphate + L-Aspartate 4-semialdehyde => 2-Amino-3,7-dideoxy-D-threo-hept-6-ulosonic acid. L-Aspartate 4-semialdehyde + 6-Deoxy-5-ketofructose 1-phosphate <=> 2-Amino-3,7-dideoxy-D-threo-hept-6-ulosonic acid + Hydroxypyruvaldehyde phosphate (R08568, EC 2.2.1.10). Catalysed by fructose-bisphosphate aldolase / 2-amino-3,7-dideoxy-D-threo-hept-6-ulosonate synthase: Dole_1952, Dole_3187.

Modules complete in this genome:
* Tryptophan biosynthesis, chorismate => tryptophan (M00023)
